Glutamine biosynthesis in Anaerohalosphaera lusitana ST-NAGAB-D1

Genome GCF_002007645.1 (Planctomycetota); 5 of 6 orthologous groups present.

- GdhA, Glutamate dehydrogenase (COG0334; EC 1.4.1.2;EC 1.4.1.4): STSP2_RS08365 (WP_146661682.1, 446 aa), STSP2_RS08370 (WP_146661690.1, 419 aa)
  L-glutamate + NAD(+) + H2O = 2-oxoglutarate + NH4(+) + NADH + H(+); L-glutamate + NADP(+) + H2O = 2-oxoglutarate + NH4(+) + NADPH + H(+)
- GltB1, Glutamate synthase domain 1 (COG0067; EC 1.4.1.13): STSP2_RS11720 (WP_146662875.1, 1516 aa)
  2 L-glutamate + NADP(+) = L-glutamine + 2-oxoglutarate + NADPH + H(+)
- GltB2, Glutamate synthase domain 2 (COG0069; EC 1.4.1.13): STSP2_RS11720 (WP_146662875.1, 1516 aa)
  2 L-glutamate + NADP(+) = L-glutamine + 2-oxoglutarate + NADPH + H(+)
- GltB3, Glutamate synthase domain 3 (COG0070; EC 1.4.1.13): STSP2_RS11720 (WP_146662875.1, 1516 aa)
  2 L-glutamate + NADP(+) = L-glutamine + 2-oxoglutarate + NADPH + H(+)
- GltD, NADPH-dependent glutamate synthase small chain (COG0493; EC 1.4.1.13): STSP2_RS11725 (WP_146662877.1, 474 aa), STSP2_RS12550 (WP_236782705.1, 488 aa)
  2 L-glutamate + NADP(+) = L-glutamine + 2-oxoglutarate + NADPH + H(+)
Not found in this genome: GlnA (COG0174)
